Organism: Henriciella algicola. Proteins placed by automatic annotation (unreviewed entries).

Member: glycine hydroxymethyltransferase (EC 2.1.2.1); D-alanine 2-hydroxymethyltransferase (EC 2.1.2.7). Genes: glyA (D1222_11475, A0A399REN1)
  (6R)-5,10-methylene-5,6,7,8-tetrahydrofolate + glycine + H2O = (6S)-5,6,7,8-tetrahydrofolate + L-serine [RHEA:15481]
  (6R)-5,10-methylene-5,6,7,8-tetrahydrofolate + D-alanine + H2O = 2-methylserine + (6S)-5,6,7,8-tetrahydrofolate [RHEA:10064]
Member: methylenetetrahydrofolate reductase (NADH) (EC 1.5.1.54); methylenetetrahydrofolate reductase [NAD(P)H] (EC 1.5.1.20). Genes: metF (D1222_03880, A0A399RID1)
  (6S)-5-methyl-5,6,7,8-tetrahydrofolate + NAD(+) = (6R)-5,10-methylene-5,6,7,8-tetrahydrofolate + NADH + H(+) [RHEA:19821]
Member: formate--tetrahydrofolate ligase (EC 6.3.4.3). Genes: fhs (D1222_04455, A0A399RMH3)
  (6S)-5,6,7,8-tetrahydrofolate + formate + ATP = (6R)-10-formyltetrahydrofolate + ADP + phosphate [RHEA:20221]
Member: methylenetetrahydrofolate dehydrogenase (NADP(+)) (EC 1.5.1.5); methenyltetrahydrofolate cyclohydrolase (EC 3.5.4.9). Genes: folD (D1222_01610, A0A399RKE3)
  (6R)-5,10-methylene-5,6,7,8-tetrahydrofolate + NADP(+) = (6R)-5,10-methenyltetrahydrofolate + NADPH [RHEA:22812]
  (6R)-5,10-methenyltetrahydrofolate + H2O = (6R)-10-formyltetrahydrofolate + H(+) [RHEA:23700]

Pathway: tetrahydrofolate interconversion (one-carbon metabolism) in Henriciella algicola.
